Pathway: Ascorbate and aldarate metabolism - Bradyrhizobium brasilense CB627
KEGG pathway bbra00053
Organism: Bradyrhizobium brasilense CB627 (Prokaryotes > Bacteria > Alphaproteobacteria > Bradyrhizobium)
Projected from a reference pathway through KEGG orthologs, so not all of it need apply to this organism.
Class: Metabolism > Carbohydrate metabolism

[UDP-GlcA/GalA biosynthesis, UDP-Glc => UDP-GlcA => UDP-GalA (module M00999, complete in this genome)]
(1) UDP-glucose => UDP-glucuronate. UDP-glucose + H2O + 2 NAD+ <=> UDP-glucuronate + 2 NADH + 2 H+ (R00286, EC 1.1.1.22). Catalysed by UDPglucose 6-dehydrogenase: QA636_29635.
(2) UDP-glucuronate <=> UDP-D-galacturonate (R01385, EC 5.1.3.6). Catalysed by UDP-glucuronate 4-epimerase: QA636_29850.

[Further reactions]
- L-Gulonate <=> L-Gulono-1,4-lactone. L-Gulono-1,4-lactone + H2O <=> L-Gulonate (R02933, EC 3.1.1.17). Catalysed by gluconolactonase: QA636_08750, QA636_09305, QA636_09735, QA636_30635, QA636_31255, QA636_31340.
- L-Galactose => L-Galactono-1,4-lactone. L-Galactose + NAD+ <=> L-Galactono-1,4-lactone + NADH + H+ (R07675, EC 1.1.1.122). Catalysed by D-threo-aldose 1-dehydrogenase: QA636_08700.
- D-Glucuronolactone <=> D-Glucarate. D-Glucuronolactone + NAD+ + 2 H2O <=> D-Glucarate + NADH + H+ (R02957, EC 1.2.1.3). Catalysed by aldehyde dehydrogenase (NAD+): QA636_31260, QA636_31330, QA636_32960, QA636_34970, QA636_37740.
- D-Glucarate <=> 5-Dehydro-4-deoxy-D-glucarate. D-Glucarate <=> 5-Dehydro-4-deoxy-D-glucarate + H2O (R02752, EC 4.2.1.40). Catalysed by glucarate dehydratase: gudD (QA636_09010).
- 5-Dehydro-4-deoxy-D-glucarate <=> 2,5-Dioxopentanoate. 5-Dehydro-4-deoxy-D-glucarate <=> 2,5-Dioxopentanoate + H2O + CO2 (R02279, EC 4.2.1.41). Catalysed by 5-dehydro-4-deoxyglucarate dehydratase: kdgD (QA636_09015).
- 2,5-Dioxopentanoate <=> 2-Oxoglutarate. 2,5-Dioxopentanoate + NADP+ + H2O <=> 2-Oxoglutarate + NADPH + H+ (R00264, EC 1.2.1.3). Catalysed by aldehyde dehydrogenase (NAD+): QA636_31260, QA636_31330, QA636_32960, QA636_34970, QA636_37740.
- D-Glucarate <=> 2-Dehydro-3-deoxy-D-glucarate. D-Glucarate <=> 2-Dehydro-3-deoxy-D-glucarate + H2O (R08056, EC 4.2.1.40). Catalysed by glucarate dehydratase: gudD.
- 2-Dehydro-3-deoxy-L-arabinonate <=> 2,5-Dioxopentanoate. 2-Dehydro-3-deoxy-L-arabinonate <=> 2,5-Dioxopentanoate + H2O (R02278, EC 4.2.1.43). Catalysed by 2-keto-3-deoxy-L-arabinonate dehydratase: QA636_40230.
- D-Galacturonate => D-Galactaro-1,5-lactone. D-Galacturonate + NAD+ <=> D-Galactaro-1,5-lactone + NADH + H+ (R10841, EC 1.1.1.203). Catalysed by uronate dehydrogenase: QA636_31250.
- D-Galactaro-1,4-lactone <=> 5-Dehydro-4-deoxy-D-glucarate (R10847, EC 5.5.1.27). Catalysed by D-galactarolactone cycloisomerase: QA636_34465.
- D-Galactarate <=> 5-Dehydro-4-deoxy-D-glucarate. D-Galactarate <=> 5-Dehydro-4-deoxy-D-glucarate + H2O (R05608, EC 4.2.1.42). Catalysed by galactarate dehydratase: garD (QA636_09000).

[Modules complete in this genome]
- UDP-GlcA/GalA biosynthesis, UDP-Glc => UDP-GlcA => UDP-GalA (M00999)
